Paraburkholderia_fungorum_MAG_02__testmultiplegenomes_RAST_fbamodel_SEED_model (TheMEMOLab/SalmonMicrobialGenomeAtlas_SMGA): Ascorbate and aldarate metabolism
Organism: Paraburkholderia fungorum
9 reactions and 10 genes.
The model file names no subsystems; reactions are grouped by the subsystem or pathway that their identifiers have in BiGG, VMH, KEGG or MetaCyc, so a group may be only a fragment of its pathway.

1. L-Arabinono-1,4-lactone lactonohydrolase (rxn01830_c0), EC 3.1.1.15
   H2O + L-Arabinono-1,4-lactone → H+ + L-Arabinonate  (cytosol_0)
   Genes: Paraburkholderia_fungorum_MAG_02__testmultiplegenomes.RAST.CDS.7799

2. L-Arabinonate hydro-lyase (rxn01828_c0), EC 4.2.1.25
   L-Arabinonate → H2O + 2-Dehydro-3-deoxy-L-pentonate  (cytosol_0)
   Genes: Paraburkholderia_fungorum_MAG_02__testmultiplegenomes.RAST.CDS.5274 or Paraburkholderia_fungorum_MAG_02__testmultiplegenomes.RAST.CDS.4905

3. 2-Dehydro-3-deoxy-L-arabinonate hydro-lyase (rxn01633_c0), EC 4.2.1.141, 4.2.1.43
   2-Dehydro-3-deoxy-L-pentonate → H2O + 2,5-Dioxopentanoate  (cytosol_0)
   Genes: Paraburkholderia_fungorum_MAG_02__testmultiplegenomes.RAST.CDS.3296

4. galactarate hydro lyase 5 dehydro 4 deoxy D glucarate forming (rxn03887_c0), EC 4.2.1.42
   D-Mucic acid → H2O + 5-Dehydro-4-deoxy-D-glucarate  (cytosol_0)
   Genes: Paraburkholderia_fungorum_MAG_02__testmultiplegenomes.RAST.CDS.681

5. 5-Dehydro-4-deoxy-D-glucarate hydro-lyase (decarboxylating) (rxn01634_c0), EC 4.2.1.41
   H+ + 5-Dehydro-4-deoxy-D-glucarate → H2O + CO2 + 2,5-Dioxopentanoate  (cytosol_0)
   Genes: Paraburkholderia_fungorum_MAG_02__testmultiplegenomes.RAST.CDS.7371 or Paraburkholderia_fungorum_MAG_02__testmultiplegenomes.RAST.CDS.679

6. 5-Dehydro-4-deoxy-D-glucarate tartronate-semialdehyde-lyase (rxn01990_c0), EC 4.1.2.20
   5-Dehydro-4-deoxy-D-glucarate ⇌ Pyruvate + Tartronate semialdehyde  (cytosol_0)
   Genes: Paraburkholderia_fungorum_MAG_02__testmultiplegenomes.RAST.CDS.2914 or Paraburkholderia_fungorum_MAG_02__testmultiplegenomes.RAST.CDS.675

7. rxn02346 (rxn02346_c0), EC 4.1.2.20
   Pyruvate + Tartronate semialdehyde ⇌ 2-Dehydro-3-deoxy-D-glucarate  (cytosol_0)
   Genes: Paraburkholderia_fungorum_MAG_02__testmultiplegenomes.RAST.CDS.675 or Paraburkholderia_fungorum_MAG_02__testmultiplegenomes.RAST.CDS.2914

8. D-glucarate hydro-lyase (rxn07845_c0), EC 4.2.1.40
   D-Glucarate → H2O + 2-Dehydro-3-deoxy-D-glucarate  (cytosol_0)
   Genes: Paraburkholderia_fungorum_MAG_02__testmultiplegenomes.RAST.CDS.7370

9. D-Glucarate hydro-lyase (rxn01989_c0), EC 4.2.1.40
   D-Glucarate → H2O + 5-Dehydro-4-deoxy-D-glucarate  (cytosol_0)
   Genes: Paraburkholderia_fungorum_MAG_02__testmultiplegenomes.RAST.CDS.7370

Genes: Paraburkholderia_fungorum_MAG_02__testmultiplegenomes.RAST.CDS.7799, Paraburkholderia_fungorum_MAG_02__testmultiplegenomes.RAST.CDS.681, Paraburkholderia_fungorum_MAG_02__testmultiplegenomes.RAST.CDS.7371, Paraburkholderia_fungorum_MAG_02__testmultiplegenomes.RAST.CDS.679, Paraburkholderia_fungorum_MAG_02__testmultiplegenomes.RAST.CDS.5274, Paraburkholderia_fungorum_MAG_02__testmultiplegenomes.RAST.CDS.4905, Paraburkholderia_fungorum_MAG_02__testmultiplegenomes.RAST.CDS.7370, Paraburkholderia_fungorum_MAG_02__testmultiplegenomes.RAST.CDS.675, Paraburkholderia_fungorum_MAG_02__testmultiplegenomes.RAST.CDS.2914, Paraburkholderia_fungorum_MAG_02__testmultiplegenomes.RAST.CDS.3296